Organism: Homo sapiens
Evidence: text mining, prediction, high-throughput screens or automatic expansion of pathway diagrams; not curated as such by hand

Text-mined or predicted regulation:
- Transcription factors without a cited paper, each regulates transcription of [this gene product]: CTCF, EGR1, ESR1, FOS, GATA2, GATA3, PRDM14, STAT1, TFAP2C [PAZAR, DoRothEA confidence D]

Target: FOXI1
Identifier: Q12951
Protein name: Forkhead box protein I1